ATP-dependent chromatin remodeling - Sphaerodactylus townsendi (Townsend's least gecko)
KEGG pathway stow03082
Organism: Sphaerodactylus townsendi (Townsend's least gecko) (Eukaryotes > Animals > Reptiles > Squamata)
The steps and any description are KEGG's general ones. This genome's genes are matched to them by orthology.
Class: Genetic Information Processing > Chromosome

[Genes]
POLE3 (125441592): DNA polymerase epsilon subunit 3 [K02326; EC 2.7.7.7]
RUVBL1 (125427775): ruvB-like 1 [K04499; EC 5.6.2.4]
UCHL5 (125433828): ubiquitin carboxyl-terminal hydrolase isozyme L5 isoform X1 [K05610; EC 3.4.19.12]
125424584: actin, clone 302-like [K05692]
ACTG1 (125429156): actin, cytoplasmic 2 [K05692]
ACTB (125431726): actin, cytoplasmic 1 [K05692]
125432758: actin-like [K05692]
125437841: actin, clone 302-like [K05692]
125437843: actin, clone 302-like [K05692]
HDAC2 (125430535): histone deacetylase 2 [K06067; EC 3.5.1.98]
HDAC1 (125434933): histone deacetylase 1 isoform X1 [K06067; EC 3.5.1.98]
TRRAP (125431384): transformation\/transcription domain-associated protein [K08874]
YY1 (125426727): LOW QUALITY PROTEIN: transcriptional repressor protein YY1 [K09201]
RBBP4 (125435018): histone-binding protein RBBP4 isoform X1 [K10752]
125427711: histone H2A type 1-H-like [K11251]
125427712: histone H2A-like [K11251]
125427821: core histone macro-H2A.1 [K11251]
125429033: histone H2A type 2-B-like [K11251]
125429667: histone H2A type 2-C isoform X1 [K11251]
125429670: histone H2A type 2-C [K11251]
125429671: histone H2A type 2-C [K11251]
125429672: histone H2A type 2-B [K11251]
125431482: histone H2A-beta, sperm-like [K11251]
125435404: histone H2A-beta, sperm-like [K11251]
125437579: core histone macro-H2A.2 [K11251]
125440356: histone H2A.Z [K11251]
125441637: late histone H2A.2.2 [K11251]
125441799: histone H2A.V [K11251]
125443959: histone H2A type 2-C-like [K11251]
125444620: histone H2A type 2-C-like [K11251]
KAT5 (125443329): histone acetyltransferase KAT5 isoform X1 [K11304; EC 2.3.1.48]
ING3 (125435015): inhibitor of growth protein 3 isoform X1 [K11319]
EP400 (125442549): E1A-binding protein p400 isoform X1 [K11320; EC 5.6.2.-]
125427798: bromodomain-containing protein 8-like [K11321]
BRD8 (125429205): bromodomain-containing protein 8 isoform X1 [K11321]
EPC2 (125426463): enhancer of polycomb homolog 2 [K11322]
EPC1 (125440724): enhancer of polycomb homolog 1 isoform X1 [K11322]
DMAP1 (125433097): LOW QUALITY PROTEIN: DNA methyltransferase 1-associated protein 1 [K11324]
RUVBL2 (125445339): ruvB-like 2 [K11338; EC 5.6.2.3]
MORF4L1 (125424644): mortality factor 4-like protein 1 [K11339]
ACTL6A (125438183): actin-like protein 6A isoform X1 [K11340]
125426369: LOW QUALITY PROTEIN: YEATS domain-containing protein 4-like [K11341]
YEATS4 (125435239): YEATS domain-containing protein 4 [K11341]
MRGBP (125434007): MRG\/MORF4L-binding protein [K11343]
MEAF6 (125435738): chromatin modification-related protein MEAF6 isoform X1 [K11344]
MBD2 (125437179): methyl-CpG-binding domain protein 2 [K11590]
MBD3 (125433942): methyl-CpG-binding domain protein 3 isoform X1 [K11591]
125444777: chromodomain-helicase-DNA-binding protein 3-like [K11642; EC 5.6.2.-]
CHD4 (125436180): chromodomain-helicase-DNA-binding protein 4 isoform X1 [K11643; EC 5.6.2.-]
SMARCA4 (125430091): transcription activator BRG1 isoform X1 [K11647; EC 5.6.2.-]
SMARCA2 (125436177): probable global transcription activator SNF2L2 isoform X1 [K11647; EC 5.6.2.-]
SMARCB1 (125443010): SWI\/SNF-related matrix-associated actin-dependent regulator of chromatin subfamily B member 1 [K11648]
SMARCC2 (125428445): SWI\/SNF complex subunit SMARCC2 isoform X1 [K11649]
125440668: SWI\/SNF complex subunit SMARCC1-like [K11649]
SMARCD1 (125429170): SWI\/SNF-related matrix-associated actin-dependent regulator of chromatin subfamily D member 1 isoform X1 [K11650]
SMARCD3 (125440503): SWI\/SNF-related matrix-associated actin-dependent regulator of chromatin subfamily D member 3 isoform X1 [K11650]
SMARCD2 (125444748): SWI\/SNF-related matrix-associated actin-dependent regulator of chromatin subfamily D member 2 [K11650]
SMARCE1 (125444628): SWI\/SNF-related matrix-associated actin-dependent regulator of chromatin subfamily E member 1 isoform X1 [K11651]
ACTL6B (125444511): actin-like protein 6B [K11652]
ARID1B (125428329): LOW QUALITY PROTEIN: AT-rich interactive domain-containing protein 1B [K11653]
ARID1A (125434428): AT-rich interactive domain-containing protein 1A [K11653]
SMARCA5 (125439794): SWI\/SNF-related matrix-associated actin-dependent regulator of chromatin subfamily A member 5 [K11654; EC 5.6.2.-]
BAZ1A (125426479): bromodomain adjacent to zinc finger domain protein 1A isoform X1 [K11655]
CHRAC1 (125438852): chromatin accessibility complex protein 1 [K11656]
RSF1 (125432192): remodeling and spacing factor 1 isoform X1 [K11657]
BAZ1B (125445618): tyrosine-protein kinase BAZ1B [K11658]
MTA3 (125430968): metastasis-associated protein MTA3 isoform X1 [K11660]
MTA2 (125441718): metastasis-associated protein MTA2 isoform X1 [K11660]
125443482: LOW QUALITY PROTEIN: metastasis-associated protein MTA1-like [K11660]
SRCAP (125444789): helicase SRCAP isoform X1 [K11661; EC 5.6.2.-]
ACTR6 (125434294): actin-related protein 6 [K11662]
ZNHIT1 (125445232): zinc finger HIT domain-containing protein 1 [K11663]
VPS72 (125445650): vacuolar protein sorting-associated protein 72 homolog [K11664]
INO80 (125426073): LOW QUALITY PROTEIN: chromatin-remodeling ATPase INO80 [K11665; EC 5.6.2.-]
INO80B (125440402): INO80 complex subunit B [K11666]
INO80C (125441081): INO80 complex subunit C isoform X1 [K11667]
INO80D (125426731): INO80 complex subunit D [K11668]
INO80E (125445027): INO80 complex subunit E [K11669]
TFPT (125444787): TCF3 fusion partner isoform X1 [K11670]
NFRKB (125441933): nuclear factor related to kappa-B-binding protein isoform X1 [K11671]
ACTR5 (125433819): actin-related protein 5 [K11672]
ACTR8 (125429161): actin-related protein 8 isoform X1 [K11673]
MCRS1 (125429819): microspherule protein 1 [K11674]
BRD7 (125443565): bromodomain-containing protein 7 isoform X1 [K11723]
SMARCA1 (125442665): probable global transcription activator SNF2L1 [K11727; EC 5.6.2.-]
BPTF (125429568): nucleosome-remodeling factor subunit BPTF isoform X1 [K11728]
PBRM1 (125428207): protein polybromo-1 isoform X1 [K11757]
ARID2 (125434512): AT-rich interactive domain-containing protein 2 [K11765]
DPF2 (125443311): zinc finger protein ubi-d4 isoform X1 [K13196]
BAZ2A (125428152): bromodomain adjacent to zinc finger domain protein 2A isoform X1 [K15224]
SS18L1 (125433074): calcium-responsive transactivator isoform X1 [K15623]
SS18 (125438925): protein SSXT isoform X1 [K15623]
BRD9 (125440547): bromodomain-containing protein 9 [K22184]
PHF10 (125427447): PHD finger protein 10 isoform X1 [K22197]
DPF3 (125426029): zinc finger protein DPF3 [K22198]
DPF1 (125431194): zinc finger protein neuro-d4 isoform X1 [K22198]
GATAD2A (125432320): transcriptional repressor p66-alpha isoform X1 [K23194]
PHF6 (125442780): PHD finger protein 6 [K23310]
BACC1 (125443943): chromatin complexes subunit BAP18 isoform X1 [K23406]
BCL7A (125443046): B-cell CLL\/lymphoma 7 protein family member A [K25605]
BCL7C (125444555): B-cell CLL\/lymphoma 7 protein family member C [K25605]
BCL7B (125446018): B-cell CLL\/lymphoma 7 protein family member B [K25605]
BICRAL (125438457): BRD4-interacting chromatin-remodeling complex-associated protein-like [K25613]
125434777: cat eye syndrome critical region protein 2 isoform X1 [K25830]
BAZ2B (125427406): LOW QUALITY PROTEIN: bromodomain adjacent to zinc finger domain protein 2B [K26167]
CDK2AP1 (125443144): cyclin-dependent kinase 2-associated protein 1 isoform X1 [K26454]
CDK2AP2 (125427378): cyclin-dependent kinase 2-associated protein 2 isoform X1 [K26455]
